# Ribosome - Halobacterium noricense
KEGG pathway hno03010
Organism: Halobacterium noricense (Prokaryotes > Archaea > Methanobacteriota > Halobacterium)
Projected from a reference pathway through KEGG orthologs, so not all of it need apply to this organism.
Class: Genetic Information Processing > Translation

Genes
* rpsB (LT974_10955): 30S ribosomal protein S2 [K02967]
* LT974_11875: 30S ribosomal protein S3 [K02982]
* LT974_11005: 30S ribosomal protein S4 [K02986]
* LT974_11945: 30S ribosomal protein S5 [K02988]
* LT974_01025: 30S ribosomal protein S7 [K02992]
* LT974_11920: 30S ribosomal protein S8 [K02994]
* LT974_10975: 30S ribosomal protein S9 [K02996]
* rpsJ (LT974_00990): 30S ribosomal protein S10 [K02946]
* LT974_11000: 30S ribosomal protein S11 [K02948]
* LT974_01030: 30S ribosomal protein S12 [K02950]
* LT974_11010: 30S ribosomal protein S13 [K02952]
* LT974_11915: 30S ribosomal protein S14 [K02954]
* LT974_04170: 30S ribosomal protein S15 [K02956]
* LT974_11890: 30S ribosomal protein S17 [K02961]
* LT974_11865: 30S ribosomal protein S19 [K02965]
* LT974_04185: 30S ribosomal protein S3ae [K02984]
* LT974_11905: 30S ribosomal protein S4e [K02987]
* LT974_15080: 30S ribosomal protein S6e [K02991]
* LT974_11735: 30S ribosomal protein S8e [K02995]
* LT974_10695: 30S ribosomal protein S17e [K02962]
* LT974_13385: 30S ribosomal protein S19e [K02966]
* rps24e (LT974_13535): 30S ribosomal protein S24e [K02974]
* LT974_03805: 30S ribosomal protein S27e [K02978]
* LT974_13530: 30S ribosomal protein S27ae [K02977]
* LT974_10895: 30S ribosomal protein S28e [K02979]
* LT974_07260: 50S ribosomal protein L1 [K02863]
* LT974_11860: 50S ribosomal protein L2 [K02886]
* LT974_11845: 50S ribosomal protein L3 [K02906]
* LT974_11910: 50S ribosomal protein L5 [K02931]
* LT974_11925: 50S ribosomal protein L6 [K02933]
* LT974_07255: 50S ribosomal protein L10 [K02864]
* LT974_07265: 50S ribosomal protein L11 [K02867]
* rpl12p (LT974_07250): 50S ribosomal protein P1 [K02869]
* LT974_10980: 50S ribosomal protein L13 [K02871]
* LT974_11895: 50S ribosomal protein L14 [K02874]
* LT974_11955: 50S ribosomal protein L15 [K02876]
* LT974_11940: 50S ribosomal protein L18 [K02881]
* LT974_11870: 50S ribosomal protein L22 [K02890]
* LT974_11855: 50S ribosomal protein L23 [K02892]
* rplX (LT974_11900): 50S ribosomal protein L24 [K02895]
* rpmD (LT974_11950): 50S ribosomal protein L30 [K02907]
* rpl4p (LT974_11850): 50S ribosomal protein L4 [K02930]
* rpl7ae (LT974_10900): 50S ribosomal protein L7Ae [K02936]
* LT974_01220: 50S ribosomal protein L16 [K02866]
* LT974_01680: 50S ribosomal protein L15e [K02877]
* LT974_10985: 50S ribosomal protein L18e [K02883]
* LT974_11935: 50S ribosomal protein L19e [K02885]
* LT974_10835: 50S ribosomal protein L21e [K02889]
* LT974_10890: 50S ribosomal protein L24e [K02896]
* LT974_00400: 50S ribosomal protein L31e [K02910]
* LT974_11930: 50S ribosomal protein L32e [K02912]
* LT974_10800: 50S ribosomal protein L37e [K02922]
* LT974_02005: 50S ribosomal protein L37ae [K02921]
* LT974_00395: 50S ribosomal protein L39e [K02924]
* LT974_13655: 50S ribosomal protein L40e [K02927]
* LT974_03800: 50S ribosomal protein L44e [K02929]
* LT974_15190: 16S ribosomal RNA [K01977]
* LT974_15180: 23S ribosomal RNA [K01980]
* rrf (LT974_15175): 5S ribosomal RNA [K01985]
